Carotenoid biosynthesis - Dyadobacter chenhuakuii
KEGG pathway dyc00906
Organism: Dyadobacter chenhuakuii (Prokaryotes > Bacteria > Bacteroidota > Dyadobacter)
Genes are placed on KEGG's reference pathway by orthology. The organism may not use every step.
Class: Metabolism > Metabolism of terpenoids and polyketides

Zeaxanthin biosynthesis, lycopene => beta-carotene => zeaxanthin (module M01045, partly present)
1) Lycopene => gamma-Carotene. Reaction R05341. No gene is listed for this step.
2) gamma-Carotene => beta-Carotene. Reaction R03824. No gene is listed for this step.
3) beta-Carotene => beta-Cryptoxanthin. beta-Carotene + 2 Reduced ferredoxin + H+ + Oxygen <=> beta-Cryptoxanthin + 2 Oxidized ferredoxin + H2O (R07558, EC 1.14.15.24). Catalysed by beta-carotene 3-hydroxylase: NFI80_09525.
4) beta-Cryptoxanthin => Zeaxanthin. beta-Cryptoxanthin + 2 Reduced ferredoxin + H+ + Oxygen <=> Zeaxanthin + 2 Oxidized ferredoxin + H2O (R07559, EC 1.14.15.24). Catalysed by beta-carotene 3-hydroxylase: NFI80_09525.

Further reactions
15-cis-Phytoene => all-trans-Phytofluene. 15-cis-Phytoene + Acceptor <=> all-trans-Phytofluene + Reduced acceptor (R09692, EC 1.3.99.28, 1.3.99.29, 1.3.99.31). Catalysed by phytoene desaturase: crtI (NFI80_09510).
all-trans-Phytofluene => all-trans-zeta-Carotene. all-trans-Phytofluene + Acceptor <=> all-trans-zeta-Carotene + Reduced acceptor (R04787, EC 1.3.99.28, 1.3.99.29, 1.3.99.31). Catalysed by phytoene desaturase: crtI.
all-trans-zeta-Carotene => all-trans-Neurosporene. all-trans-zeta-Carotene + Reduced acceptor + Oxygen <=> all-trans-Neurosporene + 2 H2O + Acceptor (R04798, EC 1.3.99.26, 1.3.99.28, 1.3.99.31). Catalysed by phytoene desaturase: crtI.
all-trans-Neurosporene => Lycopene. all-trans-Neurosporene + Reduced acceptor + Oxygen <=> Lycopene + Acceptor + 2 H2O (R04800, EC 1.3.99.26, 1.3.99.31). Catalysed by phytoene desaturase: crtI.
4,4'-Diaponeurosporen-4-al => 4,4'-Diaponeurosporenic acid. 4,4'-Diaponeurosporen-4-al + Reduced acceptor + Oxygen <=> 4,4'-Diaponeurosporenic acid + Acceptor + H2O (R09728, EC 1.2.99.-). Catalysed by diapolycopene oxygenase: crtI (NFI80_00625).
alpha-Carotene => Zeinoxanthin. alpha-Carotene + 2 Reduced ferredoxin + H+ + Oxygen <=> Zeinoxanthin + 2 Oxidized ferredoxin + H2O (R07530, EC 1.14.15.24). Catalysed by beta-carotene 3-hydroxylase: NFI80_09525.
Canthaxanthin => Phoenicoxanthin. Canthaxanthin + 2 Reduced ferredoxin + H+ + Oxygen <=> Phoenicoxanthin + 2 Oxidized ferredoxin + H2O (R07568, EC 1.14.15.24). Catalysed by beta-carotene 3-hydroxylase: NFI80_09525.
Phoenicoxanthin => Astaxanthin. Phoenicoxanthin + 2 Reduced ferredoxin + H+ + Oxygen <=> Astaxanthin + 2 Oxidized ferredoxin + H2O (R07572, EC 1.14.15.24). Catalysed by beta-carotene 3-hydroxylase: NFI80_09525.
4,4'-Diaponeurosporene => 4,4'-Diaponeurosporenic acid. 4,4'-Diaponeurosporene + 3 Reduced acceptor + 3 Oxygen <=> 4,4'-Diaponeurosporenic acid + 3 Acceptor + 4 H2O (R07654). Catalysed by diapolycopene oxygenase: crtI.
4,4'-Diapolycopene => 4,4'-Diapolycopenedial. 4,4'-Diapolycopene + 4 Reduced acceptor + 4 Oxygen <=> 4,4'-Diapolycopenedial + 4 Acceptor + 6 H2O (R09671, EC 1.14.99.44). Catalysed by diapolycopene oxygenase: crtI.
alpha-Cryptoxanthin => Lutein. alpha-Cryptoxanthin + 2 Reduced ferredoxin + H+ + Oxygen <=> Lutein + 2 Oxidized ferredoxin + H2O (R07851, EC 1.14.15.24). Catalysed by beta-carotene 3-hydroxylase: NFI80_09525.
Echinenone => 3'-Hydroxyechinenone. Echinenone + 2 Reduced ferredoxin + H+ + Oxygen <=> 3'-Hydroxyechinenone + 2 Oxidized ferredoxin + H2O (R07561, EC 1.14.15.24). Catalysed by beta-carotene 3-hydroxylase: NFI80_09525.
3'-Hydroxyechinenone => Adonixanthin. 3'-Hydroxyechinenone + 2 Reduced ferredoxin + H+ + Oxygen <=> Adonixanthin + 2 Oxidized ferredoxin + H2O (R07569, EC 1.14.15.24). Catalysed by beta-carotene 3-hydroxylase: NFI80_09525.
Echinenone => 3-Hydroxyechinenone. Echinenone + 2 Reduced ferredoxin + H+ + Oxygen <=> 3-Hydroxyechinenone + 2 Oxidized ferredoxin + H2O (R07562, EC 1.14.15.24). Catalysed by beta-carotene 3-hydroxylase: NFI80_09525.
3-Hydroxyechinenone => Adonixanthin. 3-Hydroxyechinenone + 2 Reduced ferredoxin + H+ + Oxygen <=> Adonixanthin + 2 Oxidized ferredoxin + H2O (R07570, EC 1.14.15.24). Catalysed by beta-carotene 3-hydroxylase: NFI80_09525.
